Pathway: Protein export - Terrisporobacter glycolicus
KEGG pathway tgc03060
Organism: Terrisporobacter glycolicus (Prokaryotes > Bacteria > Clostridia > Terrisporobacter)
The steps and any description are KEGG's general ones. This genome's genes are matched to them by orthology.
Only part of this genome's gene assignments is listed here.
Class: Genetic Information Processing > Folding, sorting and degradation

## Genes
secA (L0P85_17635): preprotein translocase subunit SecA [K03070; EC 7.4.2.8]
secE (L0P85_18905): preprotein translocase subunit SecE [K03073]
secG (L0P85_01295): preprotein translocase subunit SecG [K03075]
secY (L0P85_19070): preprotein translocase subunit SecY [K03076]
lepB (L0P85_11860): signal peptidase I [K03100; EC 3.4.21.89]
lepB (L0P85_17110): signal peptidase I [K03100; EC 3.4.21.89]
lspA (L0P85_13410): signal peptidase II [K03101; EC 3.4.23.36]
ffh (L0P85_12915): signal recognition particle protein [K03106; EC 3.6.5.4]
ftsY (L0P85_12925): fused signal recognition particle receptor [K03110]
yajC (L0P85_01535): preprotein translocase subunit YajC [K03210]
yajC (L0P85_16550): preprotein translocase subunit YajC [K03210]
L0P85_03820: signal peptidase I [K13280; EC 3.4.21.89]
L0P85_04025: S24\/S26 family peptidase [K13280; EC 3.4.21.89]
